Organism: Oryza sativa Kitaake
Source: MapMan bin assignment (PLAZA 5.0)

Genes assigned to this bin (1):
- OsKitaake05g043300

MapMan bin: Cytoskeleton organisation > microtubular network > microtubule Tubulin heterodimer formation > gamma-Tubulin Ring Complex (gamma-TuRC) > gamma tubulin component TUG1
Identifier: 20.1.2.1.1
Parent bin: Cytoskeleton organisation > microtubular network > microtubule Tubulin heterodimer formation > gamma-Tubulin Ring Complex (gamma-TuRC)
